Organism: Ceratophyllum demersum
Source: MapMan bin assignment (PLAZA 5.0)

Genes assigned to this bin (3):
- CDE06G0587
- CDE07G1587
- CDE12G0183

MapMan bin: Phytohormone action > ethylene > biosynthesis > regulatory substrate adaptor of CUL3-BTB E3 ubiquitin ligase (ETO)
Identifier: 11.5.1.3
Parent bin: Phytohormone action > ethylene > biosynthesis
